EMBL GEMs Acidovorax konjaci DSM 7481: Tyrosine, Tryptophan, and Phenylalanine Metabolism
Organism: Acidovorax konjaci DSM 7481
20 reactions and 28 genes.
The model file names no subsystems; reactions are grouped by the subsystem or pathway that their identifiers have in BiGG, VMH, KEGG or MetaCyc, so a group may be only a fragment of its pathway.

reaction | equation | compartment | EC | gene rule | PMID
3-deoxy-D-arabino-heptulosonate 7-phosphate synthetase | D-Erythrose 4-phosphate + H2O + Phosphoenolpyruvate → 2-Dehydro-3-deoxy-D-arabino-heptonate 7-phosphate + Phosphate | cytosol | 2.5.1.54 | WP_092952727.1 | -
3-dehydroquinate synthase | 2-Dehydro-3-deoxy-D-arabino-heptonate 7-phosphate → 3-Dehydroquinate + Phosphate | cytosol | 4.2.3.4 | WP_092948702.1 or WP_092951104.1 | -
3-dehydroquinate dehydratase, irreversible | 3-Dehydroquinate → 3-Dehydroshikimate + H2O | cytosol | 4.2.1.10 | WP_092950377.1 | -
Shikimate dehydrogenase | 3-Dehydroshikimate + H+ + NADPH ⇌ NADP+ + Shikimate | cytosol | 1.1.1.282 | WP_092952743.1 | -
Shikimate kinase | ATP + Shikimate → ADP + H+ + Shikimate 5-phosphate | cytosol | 2.7.1.71 | WP_092948700.1 | -
3-phosphoshikimate 1-carboxyvinyltransferase | Phosphoenolpyruvate + Shikimate 5-phosphate ⇌ 5-O-(1-Carboxyvinyl)-3-phosphoshikimate + Phosphate | cytosol | 2.5.1.19 | WP_092950562.1 or WP_092950563.1 | -
Chorismate synthase | 5-O-(1-Carboxyvinyl)-3-phosphoshikimate → Chorismate + Phosphate | cytosol | 4.2.3.5 | WP_092950326.1 | -
Anthranilate synthase | Chorismate + L-Glutamine → Anthranilate + L-Glutamate + H+ + Pyruvate | cytosol | 4.1.3.27 | WP_092951931.1 and WP_092952011.1 | -
Anthranilate phosphoribosyltransferase | Anthranilate + 5-Phospho-alpha-D-ribose 1-diphosphate → Diphosphate + N-(5-Phospho-D-ribosyl)anthranilate | cytosol | 2.4.2.18 | WP_092952015.1 or WP_092955869.1 | -
Phosphoribosylanthranilate isomerase (irreversible) | N-(5-Phospho-D-ribosyl)anthranilate → 1-(2-Carboxyphenylamino)-1-deoxy-D-ribulose 5-phosphate | cytosol | 5.3.1.24 | WP_092949076.1 | -
Indole-3-glycerol-phosphate synthase | 1-(2-Carboxyphenylamino)-1-deoxy-D-ribulose 5-phosphate + H+ → C'-(3-Indolyl)-glycerol 3-phosphate + CO2 + H2O | cytosol | 4.1.1.48 | WP_092952017.1 | -
Tryptophan synthase (indoleglycerol phosphate) | C'-(3-Indolyl)-glycerol 3-phosphate + L-Serine → Glyceraldehyde 3-phosphate + H2O + L-Tryptophan | cytosol | 4.2.1.20 | WP_092949072.1 and WP_092949074.1 | -
Tryptophan synthase (indoleglycerol phosphate) | C'-(3-Indolyl)-glycerol 3-phosphate → Glyceraldehyde 3-phosphate + Indole | cytosol | 4.2.1.20 | WP_092949072.1 | -
Tryptophan synthase (indole) | Indole + L-Serine → H2O + L-Tryptophan | cytosol | 4.2.1.20 | WP_092949074.1 | -
Phenylalanine transaminase | 2-Oxoglutarate + L-Phenylalanine ⇌ L-Glutamate + Phenylpyruvate | cytosol | 2.6.1.9 | WP_092948755.1 or WP_092948761.1 or WP_092950758.1 or WP_092951310.1 or WP_092951428.1 or WP_092954772.1 or WP_092956378.1 or WP_092957626.1 or WP_092957909.1 | -
Tyrosine transaminase | 2-Oxoglutarate + L-Tyrosine ⇌ 3-(4-Hydroxyphenyl)pyruvate + L-Glutamate | cytosol | 2.6.1.1, 2.6.1.5, 2.6.1.57 | WP_092948755.1 or WP_092948761.1 or WP_092950758.1 or WP_092951428.1 or WP_092954772.1 or WP_092957626.1 | -
Chorismate mutase | Chorismate → Prephenate | cytosol | 5.4.99.5 | WP_092950564.1 | -
Prephenate dehydrogenase | NAD+ + Prephenate → 3-(4-Hydroxyphenyl)pyruvate + CO2 + NADH | cytosol | 1.3.1.12 | WP_092950563.1 | -
Prephenate dehydratase | H+ + Prephenate → CO2 + H2O + Phenylpyruvate | cytosol | 4.2.1.91 | WP_092950564.1 | -
Indole 3 pyruvate decarboxylase | H+ + Indolepyruvate ⇌ CO2 + Indole 3 acetaldehyde | cytosol | 4.1.1.74 | WP_092949138.1 | -

Genes: WP_092952015.1, WP_092955869.1, WP_092951931.1, WP_092952011.1, WP_092950564.1, WP_092950326.1, WP_092952727.1, WP_092948702.1, WP_092951104.1, WP_092950377.1, WP_092952017.1, WP_092949138.1, WP_092948755.1, WP_092948761.1, WP_092950758.1, WP_092951310.1, WP_092951428.1, WP_092954772.1, WP_092956378.1, WP_092957626.1, WP_092957909.1, WP_092950563.1, WP_092949076.1, WP_092950562.1, WP_092952743.1, WP_092948700.1, WP_092949072.1, WP_092949074.1